Acetoin degradation in Saccharopolyspora hordei

Class: Ketone degradation. Proteins placed by automatic annotation (unreviewed entries).

Other members. Genes: HNR68_004429 (A0A853AQ72)
